A KEGG organism pathway
Organism: Candidatus Vidania fulgoroideorum (Prokaryotes > Bacteria > Betaproteobacteria > Vidania)
The steps and any description are KEGG's general ones. This genome's genes are matched to them by orthology.
Only part of this genome's gene assignments is listed here.

Genes:
* C9I84_056: RNA polymerase primary sigma factor [K03086]

This pathway is Flagellar assembly - Candidatus Vidania fulgoroideorum.
KEGG pathway vfg02040
Class: Cellular Processes > Cell motility
